Organism: Allium sativum
Source: MapMan bin assignment (PLAZA 5.0)

Genes assigned to this bin (2):
- Asa4G01945
- Asa7G02240

MapMan bin: Cellular respiration > oxidative phosphorylation > NADH dehydrogenase complex > non-core modules > component NduFS5
Identifier: 2.4.1.4.4
Parent bin: Cellular respiration > oxidative phosphorylation > NADH dehydrogenase complex > non-core modules
